Proline degradation in Methylotenera versatilis 301

Genome GCF_000093025.1 (Betaproteobacteria); 1 of 2 orthologous groups present.

- AdhE, Succinate-semialdehyde dehydrogenase (COG1012; EC 1.2.1.16): M301_RS04670 (WP_013147604.1, 506 aa), M301_RS05275 (WP_013147729.1, 500 aa), M301_RS05300 (WP_013147734.1, 477 aa), M301_RS05480 (WP_013147769.1, 486 aa), M301_RS05485 (WP_013147770.1, 497 aa), M301_RS06650 (WP_013148002.1, 490 aa)
Not found in this genome: PutA (COG0506)
